One subsystem of AGORA2 Staphylococcus succinus subsp succinus DSM 14617, a genome-scale metabolic model of Staphylococcus succinus subsp succinus DSM 14617, version 2.01: 8 reactions and 1 gene.

- ATP + Cobinamide + H+ <=> Adenosyl cobinamide + triphosphate(5-) in the cytosol. Cobinamide adenyltransferase (EC 2.5.1.17), no gene assigned.
- Adenosyl cobinamide + ATP => Adenosyl cobinamide phosphate + ADP + H+ in the cytosol. Adenosyl cobinamide kinase (EC 2.7.1.156), no gene assigned.
- Adenosyl cobinamide phosphate + GTP + H+ => Adenosine-GDP-cobinamide + Diphosphate in the cytosol. Adenosyl cobinamide phosphate guanyltransferase (EC 2.7.1.156), no gene assigned.
- Adenosine-GDP-cobinamide + N1-(alpha-D-ribosyl)-5,6-dimethylbenzimidazole => Adenosylcobalamin + GMP + H+ in the cytosol. Adenosylcobalamin 5-phosphate synthase (EC 3.1.3.73), no gene assigned.
- 2 S-Adenosyl-L-methionine + Coproporphyrinogen III => 2 CO2 + 2 5-Deoxyadenosine + 2 L-methionine + Protoporphyrinogen IX in the cytosol. Oxygen Independent coproporphyrinogen-III oxidase (EC 1.3.99.22), no gene assigned.
- N1-(5-Phospho-alpha-D-ribosyl)-5,6-dimethylbenzimidazole + H2O => phosphate + N1-(alpha-D-ribosyl)-5,6-dimethylbenzimidazole in the cytosol. alpha-ribazole 5-phosphate phosphatase (EC 3.1.3.-), no gene assigned.
- S-Adenosyl-L-methionine + Uroporphyrinogen III <=> S-Adenosyl-L-homocysteine + H+ + Precorrin 1 in the cytosol. S adenosyl L methionine uroporphyrinogen III C methyltransferase, encoded by AA913_RS07025.
- S-Adenosyl-L-methionine + Precorrin 1 <=> S-Adenosyl-L-homocysteine + dihydrosirohydrochlorin in the cytosol. S adenosyl L methionine precorrin 1 C methyltransferase, encoded by AA913_RS07025.

Subsystem: Vitamin B12 metabolism